Paraburkholderia_fungorum_MAG_06__testmultiplegenomes_RAST_fbamodel_SEED_model (TheMEMOLab/SalmonMicrobialGenomeAtlas_SMGA): superpathway of chorismate metabolism
Organism: Paraburkholderia fungorum
4 reactions and 4 genes.
The model file names no subsystems; reactions are grouped by the subsystem or pathway that their identifiers have in BiGG, VMH, KEGG or MetaCyc, so a group may be only a fragment of its pathway.

- S-Adenosyl-L-methionine + 2-Octaprenyl-3-methyl-5-hydroxy-6-methoxy-1,4-benzoquinol ⇌ S-Adenosyl-homocysteine + H+ + Ubiquinol-8 in the cytosol_0. 5 demethylubiquinone 8 methyltransferase (EC 2.1.1.64), encoded by Paraburkholderia_fungorum_MAG_06__testmultiplegenomes.RAST.CDS.2350.
- S-Adenosyl-L-methionine + 2-Octaprenyl-6-methoxy-1,4-benzoquinol ⇌ S-Adenosyl-homocysteine + H+ + 2-Octaprenyl3-methyl-6-methoxy- 1,4-benzoquinol in the cytosol_0. 2-Octaprenyl-6-methoxy-benzoquinol methylase (EC 2.1.1.201), encoded by Paraburkholderia_fungorum_MAG_06__testmultiplegenomes.RAST.CDS.1098.
- H2O + GTP → Formate + H+ + 7,8-Dihydroneopterin 3'-triphosphate in the cytosol_0. GTP 7,8-8,9-dihydrolase (EC 3.5.4.16), encoded by Paraburkholderia_fungorum_MAG_06__testmultiplegenomes.RAST.CDS.181 or Paraburkholderia_fungorum_MAG_06__testmultiplegenomes.RAST.CDS.2057.
- 1-4-Dihydroxy-2-naphthoate + Farnesylfarnesylgeraniol → 2-Demethylmenaquinol 8 + PPi + CO2 in the cytosol_0. 1,4-dihydroxy-2-naphthoate octaprenyltransferase (EC 2.5.1.74), encoded by unknown gene.